Carotenoid biosynthesis - Streptomyces cathayae
KEGG pathway scay00906
Organism: Streptomyces cathayae (Prokaryotes > Bacteria > Actinomycetota > Streptomyces)
Projected from a reference pathway through KEGG orthologs, so not all of it need apply to this organism.
Only part of this genome's gene assignments is listed here.
Class: Metabolism > Metabolism of terpenoids and polyketides

## Zeaxanthin biosynthesis, lycopene => beta-carotene => zeaxanthin (module M01045, partly present)
1) Lycopene <=> gamma-Carotene (R05341, EC 5.5.1.19). Catalysed by lycopene beta-cyclase: PYS65_00480.
2) gamma-Carotene <=> beta-Carotene (R03824, EC 5.5.1.19). Catalysed by lycopene beta-cyclase: PYS65_00480.
3) beta-Carotene => beta-Cryptoxanthin. Reaction R07558.
4) beta-Cryptoxanthin => Zeaxanthin. Reaction R07559.

## Further reactions
- 15-cis-Phytoene => all-trans-Phytofluene. 15-cis-Phytoene + Acceptor <=> all-trans-Phytofluene + Reduced acceptor (R09692, EC 1.3.99.28, 1.3.99.29, 1.3.99.31). Catalysed by phytoene desaturase: crtI (PYS65_00455).
- all-trans-Phytofluene => all-trans-zeta-Carotene. all-trans-Phytofluene + Acceptor <=> all-trans-zeta-Carotene + Reduced acceptor (R04787, EC 1.3.99.28, 1.3.99.29, 1.3.99.31). Catalysed by phytoene desaturase: crtI.
- all-trans-zeta-Carotene => all-trans-Neurosporene. all-trans-zeta-Carotene + Reduced acceptor + Oxygen <=> all-trans-Neurosporene + 2 H2O + Acceptor (R04798, EC 1.3.99.26, 1.3.99.28, 1.3.99.31). Catalysed by phytoene desaturase: crtI.
- all-trans-Neurosporene => Lycopene. all-trans-Neurosporene + Reduced acceptor + Oxygen <=> Lycopene + Acceptor + 2 H2O (R04800, EC 1.3.99.26, 1.3.99.31). Catalysed by phytoene desaturase: crtI.
- delta-Carotene <=> alpha-Carotene (R06962, EC 5.5.1.19). Catalysed by lycopene beta-cyclase: PYS65_00480.
- all-trans-Neurosporene <=> beta-Zeacarotene (R04801, EC 5.5.1.19). Catalysed by lycopene beta-cyclase: PYS65_00480.
- beta-Zeacarotene <=> 7,8-Dihydro-beta-carotene (R07856, EC 5.5.1.19). Catalysed by lycopene beta-cyclase: PYS65_00480.
